One subsystem of AGORA2 Pelomonas saccharophila DSM 654, a genome-scale metabolic model of Pelomonas saccharophila DSM 654, version 2.01: 5 reactions and 6 genes.
Reactions are grouped by the subsystem they have in other AGORA2 strains.

1. 8-amino-7-oxononanoate synthase, EC 2.3.1.47
   L-alanine + H+ + Pimeloyl-CoA <-> 8-Amino-7-oxononanoate + CO2 + CoA  (cytoplasm)
   Genes: Pelomonas_saccharophila_DSM_654__.RAST.CDS.2524

2. adenosylmethionine-8-amino-7-oxononanoate transaminase, EC 2.6.1.62
   8-Amino-7-oxononanoate + S-Adenosyl-L-methionine <-> S-Adenosyl-4-methylthio-2-oxobutanoate + 7,8-Diaminononanoate  (cytoplasm)
   Genes: Pelomonas_saccharophila_DSM_654__.RAST.CDS.2523

3. dethiobiotin synthase, EC 6.3.3.3
   ATP + CO2 + 7,8-Diaminononanoate -> ADP + Dethiobiotin + 3 H+ + phosphate  (cytoplasm)
   Genes: Pelomonas_saccharophila_DSM_654__.RAST.CDS.2525

4. Biotin synthase, EC 2.8.1.6
   S-Adenosyl-L-methionine + Dethiobiotin + Sulfur -> Biotin + 5-Deoxyadenosine + H+ + L-methionine  (cytoplasm)
   Genes: Pelomonas_saccharophila_DSM_654__.RAST.CDS.2526

5. biotin-carboxyl-carrier-protein:carbon-dioxide ligase (ADP-forming)
   Holocarboxylase (biotin covalent bound to Lys residue of apoC) + ATP + Bicarbonate -> ADP + Carboxybiotin-carboxyl-carrier protein + H+ + phosphate  (cytoplasm)
   Genes: Pelomonas_saccharophila_DSM_654__.RAST.CDS.1982 and unknown gene and Pelomonas_saccharophila_DSM_654__.RAST.CDS.1981 and unknown gene

Genes: Pelomonas_saccharophila_DSM_654__.RAST.CDS.2523, Pelomonas_saccharophila_DSM_654__.RAST.CDS.2524, Pelomonas_saccharophila_DSM_654__.RAST.CDS.1982, Pelomonas_saccharophila_DSM_654__.RAST.CDS.1981, Pelomonas_saccharophila_DSM_654__.RAST.CDS.2526, Pelomonas_saccharophila_DSM_654__.RAST.CDS.2525

Subsystem: Biotin metabolism